Organism: Sequoiadendron giganteum
Source: MapMan bin assignment (PLAZA 5.0)

Genes assigned to this bin (3):
- SEGI_10147
- SEGI_27806
- SEGI_02517

MapMan bin: Phytohormone action > salicylic acid > biosynthesis > isochorismate synthase
Identifier: 11.8.1.1
Parent bin: Phytohormone action > salicylic acid > biosynthesis
